MapMan bin: Protein homeostasis > protein quality control > ribosome-associated chaperone activities > NAC chaperone heterodimer
Species: Glycine max
Database: MapMan bin assignment (PLAZA 5.0)
Identifier: 19.1.2.1
Parent bin: Protein homeostasis > protein quality control > ribosome-associated chaperone activities
Child terms with annotated genes: Protein homeostasis > protein quality control > ribosome-associated chaperone activities > NAC chaperone heterodimer > subunit alpha (8); Protein homeostasis > protein quality control > ribosome-associated chaperone activities > NAC chaperone heterodimer > subunit beta (4)

Protein homeostasis > protein quality control > ribosome-associated chaperone activities > NAC chaperone heterodimer > subunit alpha (8):
- LOC100791446 (nascent polypeptide-associated complex subunit alpha-like protein 1)
- LOC100779560 (nascent polypeptide-associated complex subunit alpha-like protein 2)
- LOC100500056 (uncharacterized LOC100500056)
- LOC100527254 (NAC and UBA-like domain containing protein)
- LOC100499943 (uncharacterized LOC100499943)
- LOC100791967 (nascent polypeptide-associated complex subunit alpha-like protein 1)
- LOC100780632 (nascent polypeptide-associated complex subunit alpha-like protein 2-like)
- LOC100807402 (nascent polypeptide-associated complex subunit alpha-like protein 2)

Protein homeostasis > protein quality control > ribosome-associated chaperone activities > NAC chaperone heterodimer > subunit beta (4):
LOC100306292, LOC100499834, LOC100500153, LOC100500678
